Organism: Flavobacterium johnsoniae UW101. Proteins placed by automatic annotation (unreviewed entries).

Sub-pathway: CTP from cytidine
Step 1 of 3: uridine/cytidine kinase (EC 2.7.1.48). Genes: Fjoh_0011 (A5FP18)
  uridine + ATP = UMP + ADP + H(+) [RHEA:16825]
  cytidine + ATP = CMP + ADP + H(+) [RHEA:24674]

Pathway: CTP biosynthesis via salvage pathway (pyrimidine metabolism) in Flavobacterium johnsoniae UW101.
